Organism: Rattus norvegicus (translated from human by orthology)
Evidence: text mining, prediction, high-throughput screens or automatic expansion of pathway diagrams; not curated as such by hand

Text-mined or predicted regulation:
- Transcription factors without a cited paper, each regulates transcription of [this gene product]: A0A8I5ZMQ8, E2f4, Ets1, Foxp1, Tfap2c [PAZAR, DoRothEA confidence D]

Target: Tmed7
Identifier: D3ZTX0
Protein name: Transmembrane emp24 domain-containing protein 7